One subsystem of EMBL GEMs Acetitomaculum ruminis DSM 5522, a genome-scale metabolic model of Acetitomaculum ruminis DSM 5522: 10 reactions and 8 genes.
The model file names no subsystems; reactions are grouped by the subsystem or pathway that their identifiers have in BiGG, VMH, KEGG or MetaCyc, so a group may be only a fragment of its pathway.

reaction | equation | compartment | EC | gene rule | PMID
Formate-tetrahydrofolate ligase | ATP + Formate + 5,6,7,8-Tetrahydrofolate => 10-Formyltetrahydrofolate + ADP + Phosphate | cytosol | 6.3.4.3 | WP_092869784.1 | -
Methenyltetrahydrofolate cyclohydrolase | H2O + 5,10-Methenyltetrahydrofolate <=> 10-Formyltetrahydrofolate + H+ | cytosol | 3.5.4.9 | WP_092869785.1 or WP_092869786.1 | -
Glycolaldehyde dehydrogenase | Glycolaldehyde + H2O + NAD+ => Glycolate + 2 H+ + NADH | cytosol | 1.2.1.21 | - | -
2-amino-4-hydroxy-6-hydroxymethyldihydropteridine diphosphokinase | ATP + 2 Amino 4 hydroxy 6 hydroxymethyl 7 8 dihydropteridine => AMP + H+ + 2 Amino 4 hydroxy 6 hydroxymethyl 7 8 dihydropteridine diphosphate | cytosol | - | WP_092871926.1 | -
Dihydropteroate synthase | 4-Aminobenzoate + 2 Amino 4 hydroxy 6 hydroxymethyl 7 8 dihydropteridine diphosphate => Dihydropteroate + Diphosphate | cytosol | 2.5.1.15 | WP_092871869.1 | -
Methylenetetrahydrofolate dehydrogenase (NADP) | 5,10-Methylenetetrahydrofolate + NADP+ <=> 5,10-Methenyltetrahydrofolate + NADPH | cytosol | 1.5.1.5 | WP_092869786.1 | -
Tetrahydrofolate aminomethyltransferase | H2O + 5,10-Methenyltetrahydrofolate => 5-Formyltetrahydrofolate + H+ | cytosol | 2.1.2.10 | WP_092873584.1 | -
5 formethyltetrahydrofolate cyclo ligase | 5-Formyltetrahydrofolate + ATP => ADP + 5,10-Methenyltetrahydrofolate + Phosphate | cytosol | 6.3.3.2 | WP_092872965.1 | -
Dihydrofolate reductase | 7,8-Dihydrofolate + NADP+ <=> NADPH + Folate | cytosol | - | WP_092870221.1 | -
Folate reductase | NADPH + Folate => 7,8-Dihydrofolate + NADP+ | cytosol | 1.5.1.3 | - | -

Subsystem: Folate Metabolism